# Arabinogalactan biosynthesis - Mycobacterium - Mycolicibacterium wolinskyi str. Jessa 2025
KEGG pathway mwj00572
Organism: Mycolicibacterium wolinskyi str. Jessa 2025
Genes are placed on KEGG's reference pathway by orthology. The organism may not use every step.
Only part of this genome's gene assignments is listed here.
Class: Metabolism > Glycan biosynthesis and metabolism

Just like lipoarabinomannan (map00571), arabinogalactan (AG) is a major heteropolysaccharide found on the mycobacterium cell wall. AG consists of a linear galactan chain of galactofuranosyl (Galf) residues covalently connected to peptidoglycan (PG), with branches of three similar arabinan chains comprising arabinofuranosyl (Araf) residues. The non-reducing ends of arabinans are often covalently attached to the long fatty acids of mycolic acids. Thus, the covalently linked network of PG and mycolylated AG, termed the mycolyl-arabinogalactan-peptidoglycan (mAGP) complex, forms an exceptionally robust cell wall and provides a permeability barrier to antibiotics.

Genes
ACOI2T_01560: arabinosyltransferase domain-containing protein [K11386; EC 2.4.2.-]
